# Naphthalene degradation - Paraburkholderia sabiae
KEGG pathway psaa00626
Organism: Paraburkholderia sabiae (Prokaryotes > Bacteria > Betaproteobacteria > Paraburkholderia)
The steps and any description are KEGG's general ones. This genome's genes are matched to them by orthology.
Class: Metabolism > Xenobiotics biodegradation and metabolism

Reactions
1-Hydroxymethylnaphthalene => 1-Naphthaldehyde. 1-Hydroxymethylnaphthalene + NAD+ <=> 1-Naphthaldehyde + NADH + H+ (R06917, EC 1.1.1.1). Catalysed by S-(hydroxymethyl)glutathione dehydrogenase / alcohol dehydrogenase: QEN71_02555; alcohol dehydrogenase, propanol-preferring: QEN71_37205.
(2-Naphthyl)methanol => 2-Naphthaldehyde. (2-Naphthyl)methanol + NAD+ <=> 2-Naphthaldehyde + NADH + H+ (R06927, EC 1.1.1.1). Catalysed by S-(hydroxymethyl)glutathione dehydrogenase / alcohol dehydrogenase: QEN71_02555; alcohol dehydrogenase, propanol-preferring: QEN71_37205.

Compounds on the reference map, across all species
Catechol; Succinyl-CoA; 2,5-Dihydroxybenzoate; Salicylate; Naphthalene; (2-Naphthyl)methanol; 2,3-Dihydroxytoluene; Naphthalene-1,2-diol; 1-Hydroxy-2-naphthoate; cis-1,2-Dihydronaphthalene-1,2-diol; Salicylaldehyde; trans-o-Hydroxybenzylidenepyruvate; 2-Hydroxychromene-2-carboxylate; 4-Methylcatechol; 1-Methylnaphthalene; cis-1,2-Dihydroxy-1,2-dihydro-8-methylnaphthalene; 1,2-Dihydroxy-8-methylnaphthalene; 2-Hydroxy-8-methylchromene-2-carboxylate; 2-Hydroxy-3-methylbenzalpyruvate; 3-Methylsalicylaldehyde; 3-Methylsalicylate; 1-Hydroxymethylnaphthalene; 1-Naphthaldehyde; 1-Naphthoic acid; cis-1,2-Dihydroxy-1,2-dihydro-8-carboxynaphthalene; 1,2-Dihydroxy-8-carboxynaphthalene; 2-Carboxy-2-hydroxy-8-carboxychromene; 2-Hydroxy-3-carboxybenzalpyruvate; 3-Formylsalicylic acid; 2-Hydroxyisophthalic acid; 2-Methylnaphthalene; 2-Naphthaldehyde; 4-Formylsalicylic acid; 2-Naphthoic acid; cis-1,2-Dihydroxy-1,2-dihydro-7-methylnaphthalene; 4-Methylsalicylate; cis-1,2-Dihydroxy-1,2-dihydro-7-hydroxymethylnaphthalene; 1,2-Dihydroxy-7-hydroxymethylnaphthalene; 2-Hydroxy-7-hydroxymethylchromene-2-carboxylate; 2-Hydroxy-4-hydroxymethylbenzalpyruvate; 4-Hydroxymethylsalicylaldehyde; 4-Hydroxymethylsalicylate; 4-Hydroxymethylcatechol; 5,6,7,8-Tetrahydro-2-naphthoic acid; cis-2-Carboxycyclohexyl-acetic acid; Decahydro-2-naphthoic acid; Tetralin; 2-Naphtylmethylsuccinic acid; Naphthyl-2-methyl-succinyl-CoA; Naphthyl-2-methylene-succinyl-CoA; Naphthyl-2-hydroxymethyl-succinyl CoA; Naphthyl-2-oxomethyl-succinyl-CoA; 2-Naphthoyl-CoA; 1,6-Naphthalenedisulfonic acid; 2,6-Naphthalenedisulfonic acid; 1,2-Dihydroxynaphthalene-6-sulfonate; (Z)-4-(2-Hydroxy-5-sulfonatophenyl)-2-oxo-3-butenoate; 5-Sulfosalicylate; 1-Naphthalenesulfonic acid; 2-Naphthalenesulfonic acid

Related pathways
Tyrosine metabolism; Benzoate degradation; Xylene degradation
